Organism: Faecalibacter rhinopitheci. Proteins placed by automatic annotation (unreviewed entries).

Sub-pathway: chorismate from D-erythrose 4-phosphate and phosphoenolpyruvate
Step 3 of 7: 3-dehydroquinate dehydratase (EC 4.2.1.10). Genes: aroQ (IM532_04450, A0A8J7G4W2)
  3-dehydroquinate = 3-dehydroshikimate + H2O [RHEA:21096]
Step 5 of 7: shikimate kinase (EC 2.7.1.71). Genes: aroK (IM532_10655, A0A8J7FNT0)
  shikimate + ATP = 3-phosphoshikimate + ADP + H(+) [RHEA:13121]
Step 6 of 7: 3-phosphoshikimate 1-carboxyvinyltransferase (EC 2.5.1.19). Genes: IM532_10360 (A0A8J7G9C5)
  3-phosphoshikimate + phosphoenolpyruvate = 5-O-(1-carboxyvinyl)-3-phosphoshikimate + phosphate [RHEA:21256]
Step 7 of 7: chorismate synthase (EC 4.2.3.5). Genes: aroC (IM532_03255, A0A8J7K9Q1)
  5-O-(1-carboxyvinyl)-3-phosphoshikimate = chorismate + phosphate [RHEA:21020]

Pathway: chorismate biosynthesis (metabolic intermediate biosynthesis) in Faecalibacter rhinopitheci.
